One carbon pool by folate - Tropheryma whipplei Twist
KEGG pathway twh00670
Organism: Tropheryma whipplei Twist (Prokaryotes > Bacteria > Actinomycetota > Tropheryma)
The steps and any description are KEGG's general ones. This genome's genes are matched to them by orthology.
Class: Metabolism > Metabolism of cofactors and vitamins

## C1-unit interconversion, prokaryotes (module M00140, partly present)
1) Tetrahydrofolate <=> 5,10-Methylenetetrahydrofolate. 5,10-Methylenetetrahydrofolate + Glycine + H2O <=> Tetrahydrofolate + L-Serine (R00945, EC 2.1.2.1). Catalysed by glycine hydroxymethyltransferase: glyA (TWT_635).
2) 5,10-Methylenetetrahydrofolate <=> 5,10-Methenyltetrahydrofolate. 5,10-Methylenetetrahydrofolate + NADP+ <=> 5,10-Methenyltetrahydrofolate + NADPH (R01220, EC 1.5.1.5). Catalysed by methylenetetrahydrofolate dehydrogenase (NADP+) / methenyltetrahydrofolate cyclohydrolase: folD (TWT_634).
3) 5,10-Methenyltetrahydrofolate <=> 10-Formyltetrahydrofolate. 5,10-Methenyltetrahydrofolate + H2O <=> 10-Formyltetrahydrofolate + H+ (R01655, EC 3.5.4.9). Catalysed by methylenetetrahydrofolate dehydrogenase (NADP+) / methenyltetrahydrofolate cyclohydrolase: folD.
4) 10-Formyltetrahydrofolate <=> Tetrahydrofolate. Reaction R00943. No gene is listed for this step.

## Further reactions
* Tetrahydrofolate <=> 5,10-Methylenetetrahydrofolate. [Protein]-S8-aminomethyldihydrolipoyllysine + Tetrahydrofolate <=> Dihydrolipoylprotein + 5,10-Methylenetetrahydrofolate + Ammonia (R04125, EC 2.1.2.10). Catalysed by glycine cleavage system T protein (aminomethyltransferase): gcvT (TWT_638).
* 5,10-Methylenetetrahydrofolate <=> Tetrahydrofolate. 5,10-Methylenetetrahydrofolate + dUMP + NADPH + H+ <=> Tetrahydrofolate + dTMP + NADP+ (R06613, EC 2.1.1.148). Catalysed by thymidylate synthase (FAD): thyX (TWT_616).
* 5,10-Methenyltetrahydrofolate => Folinic acid. Folinic acid <=> 5,10-Methenyltetrahydrofolate + H2O (R02300, EC 2.1.2.10). Catalysed by glycine cleavage system T protein (aminomethyltransferase): gcvT.
* Folinic acid => 5,10-Methenyltetrahydrofolate. ATP + Folinic acid + H+ <=> ADP + Orthophosphate + 5,10-Methenyltetrahydrofolate (R02301, EC 6.3.3.2). Catalysed by 5-formyltetrahydrofolate cyclo-ligase: TWT_667.
* 5,10-Methenyltetrahydrofolate => Tetrahydrofolate. 5'-Phosphoribosylglycinamide + 5,10-Methenyltetrahydrofolate + H2O <=> 5'-Phosphoribosyl-N-formylglycinamide + Tetrahydrofolate (R04326, EC 2.1.2.2). Catalysed by phosphoribosylglycinamide formyltransferase 1: purN (TWT_083).
* 10-Formyltetrahydrofolate => Tetrahydrofolate. L-Methionyl-tRNA + 10-Formyltetrahydrofolate <=> Tetrahydrofolate + N-Formylmethionyl-tRNA (R03940, EC 2.1.2.9). Catalysed by methionyl-tRNA formyltransferase: fmt (TWT_358).
* 10-Formyltetrahydrofolate <=> Tetrahydrofolate. 10-Formyltetrahydrofolate + 5'-Phosphoribosylglycinamide <=> Tetrahydrofolate + 5'-Phosphoribosyl-N-formylglycinamide (R04325, EC 2.1.2.2). Catalysed by phosphoribosylglycinamide formyltransferase 1: purN.
* 10-Formyltetrahydrofolate <=> Tetrahydrofolate. 10-Formyltetrahydrofolate + 1-(5'-Phosphoribosyl)-5-amino-4-imidazolecarboxamide <=> Tetrahydrofolate + 1-(5'-Phosphoribosyl)-5-formamido-4-imidazolecarboxamide (R04560, EC 2.1.2.3). Catalysed by phosphoribosylaminoimidazolecarboxamide formyltransferase / IMP cyclohydrolase: purH (TWT_084).

## Modules complete in this genome
* Glycine cleavage system (M00621)
